A KEGG organism pathway
Organism: Aquarana catesbeiana (American bullfrog) (Eukaryotes > Animals > Amphibians > Anura)
Genes are placed on KEGG's reference pathway by orthology. The organism may not use every step.

Genes
  CXCR4 (141147126): C-X-C chemokine receptor type 4 [K04189]
  141105520: uncharacterized protein [K06454]
  CD4 (141105521): T-cell surface glycoprotein CD4 [K06454]
  141105226: killer cell lectin-like receptor subfamily B member 1B allele B [K06563]
  141133200: hepatic lectin-like isoform X1 [K06563]
  141133201: hepatic lectin-like isoform X1 [K06563]
  141133202: CD209 antigen-like protein C isoform X1 [K06563]
  141133251: hepatic lectin-like [K06563]
  141133256: hepatic lectin-like [K06563]

The pathway described above: Virion - Human immunodeficiency virus - Aquarana catesbeiana (American bullfrog)
KEGG pathway acat03260
Class: Genetic Information Processing > Information processing in viruses
